Nefh
Organism: Rattus norvegicus (translated from human by orthology)
Modification: phosphorylation
Evidence: text mining, prediction, high-throughput screens or automatic expansion of pathway diagrams; not curated as such by hand; the effect may be indirect

Proteins and sites reported downstream:
- Ctnnb1: Thr41 [REACH; PMID 20140245]; Ser45 [REACH; PMID 20140245]